# Fatty acid degradation - Fusarium verticillioides
KEGG pathway fvr00071
Organism: Fusarium verticillioides (Eukaryotes > Fungi > Ascomycetes > Sordariomycetes)
Projected from a reference pathway through KEGG orthologs, so not all of it need apply to this organism.
Class: Metabolism > Lipid metabolism

beta-Oxidation (module M00087, complete in this genome):
1. Palmitoyl-CoA => trans-Hexadec-2-enoyl-CoA. Palmitoyl-CoA + FAD <=> trans-Hexadec-2-enoyl-CoA + FADH2 (R01279, EC 1.3.3.6, 1.3.8.7). Catalysed by acyl-CoA oxidase: FVEG_11982; acyl-CoA dehydrogenase: FVEG_04808, FVEG_11645.
2. trans-Hexadec-2-enoyl-CoA <=> (S)-3-Hydroxyhexadecanoyl-CoA. (S)-3-Hydroxyhexadecanoyl-CoA <=> trans-Hexadec-2-enoyl-CoA + H2O (R04738, EC 4.2.1.17). Catalysed by enoyl-CoA hydratase: FVEG_05289, FVEG_07774, FVEG_08517, FVEG_11842.
3. (S)-3-Hydroxyhexadecanoyl-CoA <=> 3-Oxopalmitoyl-CoA. (S)-3-Hydroxyhexadecanoyl-CoA + NAD+ <=> 3-Oxopalmitoyl-CoA + NADH + H+ (R04737, EC 1.1.1.35). Catalysed by 3-hydroxyacyl-CoA dehydrogenase: FVEG_12628.
4. 3-Oxopalmitoyl-CoA <=> Tetradecanoyl-CoA + Acetyl-CoA. Tetradecanoyl-CoA + Acetyl-CoA <=> CoA + 3-Oxopalmitoyl-CoA (R03991, EC 2.3.1.16). Catalysed by acetyl-CoA acyltransferase 1: FVEG_01806, FVEG_03315, FVEG_04053, FVEG_10433, FVEG_13890.
5. Tetradecanoyl-CoA => trans-Tetradec-2-enoyl-CoA. Tetradecanoyl-CoA + FAD <=> trans-Tetradec-2-enoyl-CoA + FADH2 (R03990, EC 1.3.3.6, 1.3.8.7). Catalysed by acyl-CoA oxidase: FVEG_11982; acyl-CoA dehydrogenase: FVEG_04808, FVEG_11645.
6. trans-Tetradec-2-enoyl-CoA <=> (S)-3-Hydroxytetradecanoyl-CoA. (S)-3-Hydroxytetradecanoyl-CoA <=> trans-Tetradec-2-enoyl-CoA + H2O (R04740, EC 4.2.1.17). Catalysed by enoyl-CoA hydratase: FVEG_05289, FVEG_07774, FVEG_08517, FVEG_11842.
7. (S)-3-Hydroxytetradecanoyl-CoA <=> 3-Oxotetradecanoyl-CoA. (S)-3-Hydroxytetradecanoyl-CoA + NAD+ <=> 3-Oxotetradecanoyl-CoA + NADH (R04739, EC 1.1.1.35). Catalysed by 3-hydroxyacyl-CoA dehydrogenase: FVEG_12628.
8. 3-Oxotetradecanoyl-CoA <=> Lauroyl-CoA + Acetyl-CoA. Lauroyl-CoA + Acetyl-CoA <=> CoA + 3-Oxotetradecanoyl-CoA (R03858, EC 2.3.1.16). Catalysed by acetyl-CoA acyltransferase 1: FVEG_01806, FVEG_03315, FVEG_04053, FVEG_10433, FVEG_13890.
9. Lauroyl-CoA => 2-trans-Dodecenoyl-CoA. Lauroyl-CoA + FAD <=> 2-trans-Dodecenoyl-CoA + FADH2 (R03857, EC 1.3.3.6, 1.3.8.7). Catalysed by acyl-CoA oxidase: FVEG_11982; acyl-CoA dehydrogenase: FVEG_04808, FVEG_11645.
10. 2-trans-Dodecenoyl-CoA <=> (S)-3-Hydroxydodecanoyl-CoA. (S)-3-Hydroxydodecanoyl-CoA <=> 2-trans-Dodecenoyl-CoA + H2O (R04170, EC 4.2.1.17). Catalysed by enoyl-CoA hydratase: FVEG_05289, FVEG_07774, FVEG_08517, FVEG_11842.
11. (S)-3-Hydroxydodecanoyl-CoA <=> 3-Oxododecanoyl-CoA. (S)-3-Hydroxydodecanoyl-CoA + NAD+ <=> 3-Oxododecanoyl-CoA + NADH + H+ (R04741, EC 1.1.1.35). Catalysed by 3-hydroxyacyl-CoA dehydrogenase: FVEG_12628.
12. 3-Oxododecanoyl-CoA <=> Decanoyl-CoA + Acetyl-CoA. Decanoyl-CoA + Acetyl-CoA <=> CoA + 3-Oxododecanoyl-CoA (R04742, EC 2.3.1.16). Catalysed by acetyl-CoA acyltransferase 1: FVEG_01806, FVEG_03315, FVEG_04053, FVEG_10433, FVEG_13890.
13. Decanoyl-CoA => trans-Dec-2-enoyl-CoA. Decanoyl-CoA + FAD <=> trans-Dec-2-enoyl-CoA + FADH2 (R04754, EC 1.3.3.6, 1.3.8.7). Catalysed by acyl-CoA oxidase: FVEG_11982; acyl-CoA dehydrogenase: FVEG_04808, FVEG_11645.
14. trans-Dec-2-enoyl-CoA <=> (S)-Hydroxydecanoyl-CoA. (S)-Hydroxydecanoyl-CoA <=> trans-Dec-2-enoyl-CoA + H2O (R04744, EC 4.2.1.17). Catalysed by enoyl-CoA hydratase: FVEG_05289, FVEG_07774, FVEG_08517, FVEG_11842.
15. (S)-Hydroxydecanoyl-CoA <=> 3-Oxodecanoyl-CoA. (S)-Hydroxydecanoyl-CoA + NAD+ <=> 3-Oxodecanoyl-CoA + NADH + H+ (R04743, EC 1.1.1.35). Catalysed by 3-hydroxyacyl-CoA dehydrogenase: FVEG_12628.
16. 3-Oxodecanoyl-CoA <=> Octanoyl-CoA + Acetyl-CoA. Octanoyl-CoA + Acetyl-CoA <=> CoA + 3-Oxodecanoyl-CoA (R03778, EC 2.3.1.16). Catalysed by acetyl-CoA acyltransferase 1: FVEG_01806, FVEG_03315, FVEG_04053, FVEG_10433, FVEG_13890.
17. Octanoyl-CoA => trans-Oct-2-enoyl-CoA. Octanoyl-CoA + FAD <=> trans-Oct-2-enoyl-CoA + FADH2 (R03777, EC 1.3.3.6, 1.3.8.7). Catalysed by acyl-CoA oxidase: FVEG_11982; acyl-CoA dehydrogenase: FVEG_04808, FVEG_11645.
18. trans-Oct-2-enoyl-CoA <=> (S)-3-Hydroxyoctanoyl-CoA. (S)-3-Hydroxyoctanoyl-CoA <=> trans-Oct-2-enoyl-CoA + H2O (R04746, EC 4.2.1.17). Catalysed by enoyl-CoA hydratase: FVEG_05289, FVEG_07774, FVEG_08517, FVEG_11842.
19. (S)-3-Hydroxyoctanoyl-CoA <=> 3-Oxooctanoyl-CoA. (S)-3-Hydroxyoctanoyl-CoA + NAD+ <=> 3-Oxooctanoyl-CoA + NADH + H+ (R04745, EC 1.1.1.35). Catalysed by 3-hydroxyacyl-CoA dehydrogenase: FVEG_12628.
20. 3-Oxooctanoyl-CoA <=> Hexanoyl-CoA + Acetyl-CoA. Hexanoyl-CoA + Acetyl-CoA <=> CoA + 3-Oxooctanoyl-CoA (R04747, EC 2.3.1.16). Catalysed by acetyl-CoA acyltransferase 1: FVEG_01806, FVEG_03315, FVEG_04053, FVEG_10433, FVEG_13890.
21. Hexanoyl-CoA => trans-Hex-2-enoyl-CoA. Hexanoyl-CoA + FAD <=> trans-Hex-2-enoyl-CoA + FADH2 (R04751, EC 1.3.3.6, 1.3.8.5, 1.3.8.7). Catalysed by acyl-CoA oxidase: FVEG_11982; acyl-CoA dehydrogenase: FVEG_04808, FVEG_11645; short-chain 2-methylacyl-CoA dehydrogenase: FVEG_06269.
22. trans-Hex-2-enoyl-CoA <=> (S)-Hydroxyhexanoyl-CoA. (S)-Hydroxyhexanoyl-CoA <=> trans-Hex-2-enoyl-CoA + H2O (R04749, EC 4.2.1.17). Catalysed by enoyl-CoA hydratase: FVEG_05289, FVEG_07774, FVEG_08517, FVEG_11842.
23. (S)-Hydroxyhexanoyl-CoA <=> 3-Oxohexanoyl-CoA. (S)-Hydroxyhexanoyl-CoA + NAD+ <=> 3-Oxohexanoyl-CoA + NADH + H+ (R04748, EC 1.1.1.35). Catalysed by 3-hydroxyacyl-CoA dehydrogenase: FVEG_12628.
24. 3-Oxohexanoyl-CoA <=> Butanoyl-CoA + Acetyl-CoA. Acetyl-CoA + Butanoyl-CoA <=> CoA + 3-Oxohexanoyl-CoA (R01177, EC 2.3.1.16, 2.3.1.9). Catalysed by acetyl-CoA C-acetyltransferase: FVEG_03792, FVEG_06071; acetyl-CoA acyltransferase 1: FVEG_01806, FVEG_03315, FVEG_04053, FVEG_10433, FVEG_13890.
25. Butanoyl-CoA => Crotonoyl-CoA. Butanoyl-CoA + FAD <=> FADH2 + Crotonoyl-CoA (R01175, EC 1.3.3.6, 1.3.8.7). Catalysed by acyl-CoA oxidase: FVEG_11982; acyl-CoA dehydrogenase: FVEG_04808, FVEG_11645; short-chain 2-methylacyl-CoA dehydrogenase: FVEG_06269.
26. Crotonoyl-CoA <=> (S)-3-Hydroxybutanoyl-CoA. (S)-3-Hydroxybutanoyl-CoA <=> Crotonoyl-CoA + H2O (R03026, EC 4.2.1.17). Catalysed by enoyl-CoA hydratase: FVEG_05289, FVEG_07774, FVEG_08517, FVEG_11842.
27. (S)-3-Hydroxybutanoyl-CoA <=> Acetoacetyl-CoA. (S)-3-Hydroxybutanoyl-CoA + NAD+ <=> Acetoacetyl-CoA + NADH + H+ (R01975, EC 1.1.1.35). Catalysed by 3-hydroxyacyl-CoA dehydrogenase: FVEG_12628.
28. Acetoacetyl-CoA <=> Acetyl-CoA. 2 Acetyl-CoA <=> CoA + Acetoacetyl-CoA (R00238, EC 2.3.1.16, 2.3.1.9). Catalysed by acetyl-CoA C-acetyltransferase: FVEG_03792, FVEG_06071; acetyl-CoA acyltransferase 1: FVEG_01806, FVEG_03315, FVEG_04053, FVEG_10433, FVEG_13890.

Further reactions:
- Hexadecanoic acid <=> Palmitoyl-CoA. ATP + Hexadecanoic acid + CoA <=> AMP + Palmitoyl-CoA + Diphosphate (R01280, EC 6.2.1.3). Catalysed by long-chain-fatty-acid---CoA ligase: FVEG_00326, FVEG_02227, FVEG_09497, FVEG_12816.
- Glutaryl-CoA => Crotonoyl-CoA. Glutaryl-CoA + FAD <=> FADH2 + Crotonoyl-CoA + CO2 (R02487, EC 1.3.8.6). Catalysed by glutaryl-CoA dehydrogenase: FVEG_11476.
- cis,cis-3,6-Dodecadienoyl-CoA <=> trans,cis-Lauro-2,6-dienoyl-CoA (R04756, EC 5.3.3.8). Catalysed by Delta3-Delta2-enoyl-CoA isomerase: FVEG_06944.
- Primary alcohol <=> Aldehyde. Primary alcohol + NAD+ <=> Aldehyde + NADH + H+ (R00623, EC 1.1.1.1). Catalysed by S-(hydroxymethyl)glutathione dehydrogenase / alcohol dehydrogenase: FVEG_02930; alcohol dehydrogenase, propanol-preferring: FVEG_01593, FVEG_03343, FVEG_03423, FVEG_04343, FVEG_07491, FVEG_08625, FVEG_09983, FVEG_11531, FVEG_11999, FVEG_12455, FVEG_13244, FVEG_15740.
- Aldehyde <=> Fatty acid. Aldehyde + NAD+ + H2O <=> Fatty acid + NADH + H+ (R00631, EC 1.2.1.3). Catalysed by aldehyde dehydrogenase (NAD+): FVEG_00151, FVEG_00585, FVEG_00853, FVEG_01702, FVEG_04346, FVEG_04396, FVEG_06508, FVEG_07427, FVEG_09411, FVEG_10377, FVEG_11973, FVEG_13243.
- Fatty acid => alpha-Hydroxy fatty acid. [Reduced NADPH---hemoprotein reductase] + Fatty acid + Oxygen <=> alpha-Hydroxy fatty acid + [Oxidized NADPH---hemoprotein reductase] + H2O (R04121, EC 1.14.14.1). Catalysed by cytochrome P450 / NADPH-cytochrome P450 reductase: FVEG_00317, FVEG_07269, FVEG_11770, FVEG_12598.

Modules complete in this genome:
- beta-Oxidation, acyl-CoA synthesis (M00086)
- beta-Oxidation (M00087)
